L-phenylalanine degradation in Caulochytrium protostelioides

Class: Amino-acid degradation. Proteins placed by automatic annotation (unreviewed entries).

Sub-pathway: acetoacetate and fumarate from L-phenylalanine
Step 6 of 6: fumarylacetoacetase (EC 3.7.1.2). Genes: CXG81DRAFT_10396 (A0A4P9XBK7)
  4-fumarylacetoacetate + H2O = acetoacetate + fumarate + H(+) [RHEA:10244]

Not placed at a step:
Other members. Genes: CXG81DRAFT_30419 (A0A4P9X0S5), CXG81DRAFT_13801 (A0A4P9X4K8)
